Organism: Vallitalea guaymasensis Ra1766G1, genome GCF_018141425.1 (Clostridia); 6 of 37 orthologous groups of one pathway present.

- FlgN, Flagellar biosynthesis/type III secretory pathway chaperone FlgN (COG3418): HYG85_RS08740 (WP_193774459.1, 169 aa)
- SctL, Flagellar biosynthesis/Type III secretion system stator protein FliH/YscL/OrgB/HrpE, SctL family (COG1317): HYG85_RS22020 (WP_212691463.1, 250 aa)
- SctN, Flagellar biosynthesis/Type III secretion system ATPase FliI/YscN/InvC/EscN, SctN family (COG1157): HYG85_RS22025 (WP_113675219.1, 441 aa)
- SctQ, Flagellar biosynthesis/Type III secretion system protein FliN/YscQ/SpaO/HrcQ, SctQ family (COG1886): HYG85_RS22085 (WP_212691469.1, 383 aa)
- YlqH, Type III secretion system substrate exporter, FlhB-like (COG2257): HYG85_RS00050 (WP_212691790.1, 90 aa)
- YopM, Type III secretion system effector YopM, contains leucine-rich repeats (COG4886): HYG85_RS07715 (WP_212692996.1, 243 aa)
Not found in this genome: MltE (COG0741), LcrH (COG6021), LcrQ (COG6030), SctA (COG6009), SctB (COG6010), SctD (COG6011), SctE (COG5613), SctF (COG6012), SctG (COG3126), SctI (COG6013), SctJ (COG4669), SctK (COG6014), SctO (COG6015), SctP (COG6016), SctR (COG4790), SctS (COG4794), SctT (COG4791), SctU (COG4792), SctV (COG4789), SctW (COG6017), SycN (COG6023), TyeA (COG6024), YopE (COG6025), YopH (COG5599), YopP (COG6026), YopR (COG6028), YopT (COG6029), YscB (COG6020), YscE (COG6019), YscG (COG6018), YscX (COG6022)

Pathway or system: Type III secretion system.
